Phosphatidylglycerol biosynthesis in Sarcophilus harrisii

Class: Phospholipid metabolism. Proteins placed by automatic annotation (unreviewed entries).

Sub-pathway: phosphatidylglycerol from CDP-diacylglycerol
Step 1 of 2: CDP-diacylglycerol--glycerol-3-phosphate 1-phosphatidyltransferase (EC 2.7.8.5). Genes: PGS1 (G3WZQ5)
  a CDP-1,2-diacyl-sn-glycerol + sn-glycerol 3-phosphate = a 1,2-diacyl-sn-glycero-3-phospho-(1'-sn-glycero-3'-phosphate) + CMP + H(+) [RHEA:12593]
